Pathway: Viral life cycle - HIV-1 - Herbaspirillum seropedicae SmR1
KEGG pathway hse03250
Organism: Herbaspirillum seropedicae SmR1 (Prokaryotes > Bacteria > Betaproteobacteria > Herbaspirillum)
Derived from the reference map by orthology, which does not show that the pathway is active here.
Class: Genetic Information Processing > Information processing in viruses

[Genes]
ppiB1 (Hsero_1867): peptidyl-prolyl cis-trans isomerase (rotamase) - cyclophilin family protein [K03767; EC 5.2.1.8]
